Regulon: GRMZM2G477238 targets
Species: Zea mays
Database: PlantRegMap
Family: G2-like
Method: promoter motif matches that lie in conserved elements or pass the FunTFBS conservation filter

Targets with a functional binding site (FunTFBS) (10):
GRMZM2G135362, GRMZM2G108570, GRMZM5G871463, GRMZM2G346750, GRMZM5G848692, GRMZM2G152089, GRMZM2G160178, MIR169l, GRMZM2G148099, GRMZM2G042889

Targets with a motif in a conserved element (60):
GRMZM2G006661, GRMZM2G349556, GRMZM2G075250, GRMZM2G039431, GRMZM5G863208, GRMZM5G886913, GRMZM2G070865, GRMZM5G841002, GRMZM5G804776, GRMZM5G840612, GRMZM2G060834, GRMZM5G806630, GRMZM2G392975, GRMZM2G390732, AC196278.2_FG004, GRMZM2G072388, GRMZM2G064091, GRMZM2G075588, AC187469.3_FG005, GRMZM2G020701, GRMZM2G125575, GRMZM2G158809, AC184164.2_FG004, GRMZM5G847431, GRMZM2G042782,
GRMZM2G147775, GRMZM2G431412, GRMZM2G133359, AC190749.3_FG006, GRMZM2G170716, GRMZM2G046590, GRMZM2G149617, GRMZM2G091119, GRMZM2G035223, GRMZM5G849152, GRMZM2G527250, GRMZM2G337065, GRMZM2G440005, GRMZM5G833477, GRMZM2G095084, GRMZM2G455171, GRMZM5G821411, GRMZM2G019317, GRMZM2G065596, GRMZM2G057140, GRMZM2G025598, GRMZM2G086636, GRMZM2G077942, GRMZM2G049288, GRMZM2G402881,
GRMZM2G104942, GRMZM2G128078, GRMZM2G146688, GRMZM2G436523, GRMZM5G844074, GRMZM2G165007, GRMZM2G147862, GRMZM5G846198, GRMZM2G476069, GRMZM5G837589
